Organism: Microvirga vignae. Proteins placed by automatic annotation (unreviewed entries).

Other members. Genes: AA309_30470 (A0A0H1R392), AA309_25925 (A0A0H1R5A5), AA309_14900 (A0A0H1RB31)

Pathway: osmoregulated periplasmic glucan (OPG) biosynthesis (glycan metabolism) in Microvirga vignae.
